A KEGG organism pathway
Organism: Fusarium poae (Eukaryotes > Fungi > Ascomycetes > Sordariomycetes)
The steps and any description are KEGG's general ones. This genome's genes are matched to them by orthology.

[Reactions]
- 2-Oxo-3-hydroxy-4-phosphobutanoate <=> O-Phospho-4-hydroxy-L-threonine. O-Phospho-4-hydroxy-L-threonine + 2-Oxoglutarate <=> 2-Oxo-3-hydroxy-4-phosphobutanoate + L-Glutamate (R05085, EC 2.6.1.52). Catalysed by phosphoserine aminotransferase: FPOAC1_008466.
- D-Ribose 5-phosphate + D-Glyceraldehyde 3-phosphate + L-Glutamine => Pyridoxal phosphate. D-Ribose 5-phosphate + D-Glyceraldehyde 3-phosphate + L-Glutamine <=> Pyridoxal phosphate + L-Glutamate + 3 H2O + Orthophosphate (R10089, EC 4.3.3.6). Catalysed by pyridoxal 5'-phosphate synthase pdxS subunit: PDX1 (FPOAC1_007935); pyridoxal 5'-phosphate synthase pdxT subunit: FPOAC1_007936.
- O-Phospho-4-hydroxy-L-threonine => 4-Hydroxy-L-threonine. O-Phospho-4-hydroxy-L-threonine + H2O <=> 4-Hydroxy-L-threonine + Orthophosphate (R05086, EC 4.2.3.1). Catalysed by threonine synthase: FPOAC1_008670.
- Pyridoxine <=> Pyridoxal. Pyridoxine + NADP+ <=> Pyridoxal + NADPH + H+ (R01708, EC 1.1.1.65). Catalysed by pyridoxine 4-dehydrogenase: FPOAC1_000448, FPOAC1_010613.
- Pyridoxal => Pyridoxal phosphate. ATP + Pyridoxal <=> ADP + Pyridoxal phosphate (R00174, EC 2.7.1.35). Catalysed by pyridoxine kinase: FPOAC1_001141.
- Pyridoxine => Pyridoxine phosphate. ATP + Pyridoxine <=> ADP + Pyridoxine phosphate (R01909, EC 2.7.1.35). Catalysed by pyridoxine kinase: FPOAC1_001141.
- Pyridoxamine => Pyridoxamine phosphate. ATP + Pyridoxamine <=> ADP + Pyridoxamine phosphate (R02493, EC 2.7.1.35). Catalysed by pyridoxine kinase: FPOAC1_001141.

This pathway is Vitamin B6 metabolism - Fusarium poae.
KEGG pathway fpoa00750
Class: Metabolism > Metabolism of cofactors and vitamins

[Modules complete in this genome]
- Pyridoxal phosphate biosynthesis, R5P + glyceraldehyde-3P + glutamine => pyridoxal-P (M00916)
